Regulon: YAB3 targets
Species: Arabidopsis thaliana
Database: PlantRegMap
Transcription factor gene: AT4G00180

Targets from ChIP-seq or literature (3):
AGL8, AS2, STM
